MapMan bin: External stimuli response > virus > tobamovirus multiplication > replication host factor (TOM2B)
Species: Helianthus annuus
Database: MapMan bin assignment (PLAZA 5.0)
Identifier: 26.11.2.3
Parent bin: External stimuli response > virus > tobamovirus multiplication

Genes assigned to this bin (1):
- HanXRQChr08g0227941
